CTP biosynthesis via de novo pathway in Afipia clevelandensis ATCC 49720

Class: Pyrimidine metabolism. Proteins placed by automatic annotation (unreviewed entries).

Sub-pathway: UDP from UMP (UMPK route)
Step 1 of 1: UMP kinase (EC 2.7.4.22). Genes: pyrH (HMPREF9696_00750, K8PHQ4)
  UMP + ATP = UDP + ADP [RHEA:24400]

Sub-pathway: CTP from UDP
Step 2 of 2: CTP synthase (glutamine hydrolyzing) (EC 6.3.4.2). Genes: pyrG (HMPREF9696_00774, K8PPQ7)
  UTP + L-glutamine + ATP + H2O = CTP + L-glutamate + ADP + phosphate + 2 H(+) [RHEA:26426]
  UTP + NH4(+) + ATP = CTP + ADP + phosphate + 2 H(+) [RHEA:16597]
  L-glutamine + H2O = L-glutamate + NH4(+) [RHEA:15889]
